Organism: Methanomassiliicoccaceae archaeon DOK, genome GCA_009911715.1 (Thermoplasmatota); 2 of 8 orthologous groups of one pathway present.

- UbiE, Ubiquinone/menaquinone biosynthesis C-methylase UbiE/MenG (COG2226): JS82_01685 (QHK16909.1, 242 aa), JS82_01690 (QHK16910.1, 247 aa), JS82_05035 (QHK17496.1, 201 aa), JS82_06155 (QHK17713.1, 195 aa), JS82_06375 (QHK17755.1, 228 aa), JS82_06580 (QHK17787.1, 239 aa), JS82_06750 (QHK17820.1, 249 aa)
- BioB, Biotin synthase (COG0502; EC 2.8.1.6): JS82_04010 (QHK17311.1, 342 aa), JS82_06470 (QHK17766.1, 351 aa)
Not found in this genome: CypX (COG2124), BioW (COG1424), BioF (COG0156), BioA (COG0161), BioD (COG0132), BirA2 (COG0340)

Pathway or system: Biotin biosynthesis.
